Phosphatidylethanolamine biosynthesis in Gossypium australe

Class: Phospholipid metabolism. Proteins placed by automatic annotation (unreviewed entries).

Sub-pathway: phosphatidylethanolamine from CDP-diacylglycerol
Step 1 of 2: CDP-diacylglycerol--serine O-phosphatidyltransferase (EC 2.7.8.8). Genes: EPI10_019066 (A0A5B6UHR9), EPI10_029070 (A0A5B6V0D7), EPI10_010658 (A0A5B6W619)
  a CDP-1,2-diacyl-sn-glycerol + L-serine = a 1,2-diacyl-sn-glycero-3-phospho-L-serine + CMP + H(+) [RHEA:16913]

Not placed at a step:
Other members. Genes: EPI10_003220 (A0A5B6UIV1), EPI10_029945 (A0A5B6WYH8)
